A KEGG organism pathway
Organism: Arachnia rubra (Prokaryotes > Bacteria > Actinomycetota > Arachnia)
The steps and any description are KEGG's general ones. This genome's genes are matched to them by orthology.

## Reaction sequence 1
1) Propanoyl-CoA => (S)-Methylmalonyl-CoA. ATP + Propanoyl-CoA + HCO3- <=> ADP + Orthophosphate + (S)-Methylmalonyl-CoA (R01859, EC 6.4.1.3). Catalysed by acetyl-CoA/propionyl-CoA/long-chain acyl-CoA carboxylase, biotin carboxylase, biotin carboxyl carrier protein: J5A65_10325; propionyl-CoA/long-chain acyl-CoA carboxylase carboxyl transferase subunit: J5A65_10285.
2) (S)-Methylmalonyl-CoA <=> (R)-Methylmalonyl-CoA. (R)-Methylmalonyl-CoA <=> (S)-Methylmalonyl-CoA (R02765, EC 5.1.99.1). Catalysed by methylmalonyl-CoA/ethylmalonyl-CoA epimerase: mce (J5A65_08305).
3) (R)-Methylmalonyl-CoA <=> Succinyl-CoA (R00833, EC 5.4.99.2). Catalysed by methylmalonyl-CoA mutase: scpA (J5A65_02375), mutA (J5A65_02380).

## Further reactions
  3-Oxopropanoate => Acetyl-CoA. 3-Oxopropanoate + CoA + NAD+ <=> Acetyl-CoA + CO2 + NADH + H+ (R00705, EC 1.2.1.18, 1.2.1.27). Catalysed by malonate-semialdehyde dehydrogenase (acetylating) / methylmalonate-semialdehyde dehydrogenase: J5A65_01755.
  3-Oxopropanoate => Acetyl-CoA. 3-Oxopropanoate + CoA + NADP+ <=> Acetyl-CoA + CO2 + NADPH + H+ (R00706, EC 1.2.1.18). Catalysed by malonate-semialdehyde dehydrogenase (acetylating) / methylmalonate-semialdehyde dehydrogenase: J5A65_01755.
  Propanoyl phosphate <=> Propanoyl-CoA. Propanoyl-CoA + Orthophosphate <=> Propanoyl phosphate + CoA (R00921, EC 2.3.1.8). Catalysed by phosphate acetyltransferase: pta (J5A65_02105), pta (J5A65_03050).
  2-Oxobutanoate <=> Propanoyl-CoA. 2-Oxobutanoate + CoA <=> Propanoyl-CoA + Formate (R06987, EC 2.3.1.54). Catalysed by formate C-acetyltransferase: J5A65_11275.
  Thiamin diphosphate + 2-Oxobutanoate => 2-(alpha-Hydroxypropyl)thiamine diphosphate. 2-Oxobutanoate + Thiamin diphosphate <=> 2-(alpha-Hydroxypropyl)thiamine diphosphate + CO2 (R10996, EC 1.2.4.4). Catalysed by 2-oxoisovalerate dehydrogenase E1 component subunit alpha: pdhA (J5A65_02215); 2-oxoisovalerate dehydrogenase E1 component subunit beta: J5A65_02220; 2-oxoisovalerate dehydrogenase E1 component: J5A65_11710.
  2-(alpha-Hydroxypropyl)thiamine diphosphate + Enzyme N6-(lipoyl)lysine <=> Enzyme N6-(S-propyldihydrolipoyl)lysine + Thiamin diphosphate (R10997, EC 1.2.4.4). Catalysed by 2-oxoisovalerate dehydrogenase E1 component subunit alpha: pdhA; 2-oxoisovalerate dehydrogenase E1 component subunit beta: J5A65_02220; 2-oxoisovalerate dehydrogenase E1 component: J5A65_11710.
  Enzyme N6-(S-propyldihydrolipoyl)lysine => Enzyme N6-(dihydrolipoyl)lysine + Propanoyl-CoA. Propanoyl-CoA + Enzyme N6-(dihydrolipoyl)lysine <=> CoA + Enzyme N6-(S-propyldihydrolipoyl)lysine (R10998, EC 2.3.1.168). Catalysed by 2-oxoisovalerate dehydrogenase E2 component (dihydrolipoyl transacylase): J5A65_02225.
  Enzyme N6-(dihydrolipoyl)lysine => Enzyme N6-(lipoyl)lysine. Enzyme N6-(dihydrolipoyl)lysine + NAD+ <=> Enzyme N6-(lipoyl)lysine + NADH + H+ (R07618, EC 1.8.1.4). Catalysed by dihydrolipoyl dehydrogenase: J5A65_05390, lpdA (J5A65_07555), lpdA (J5A65_11715).
  Propanoate <=> Propanoyl phosphate. ATP + Propanoate <=> ADP + Propanoyl phosphate (R01353, EC 2.7.2.1). Catalysed by acetate kinase: J5A65_02100.
  Acetyl-CoA => Malonyl-CoA. ATP + Acetyl-CoA + HCO3- <=> ADP + Orthophosphate + Malonyl-CoA (R00742, EC 6.4.1.2). Catalysed by acetyl-CoA/propionyl-CoA/long-chain acyl-CoA carboxylase, biotin carboxylase, biotin carboxyl carrier protein: J5A65_10325.
  Malonyl-CoA <=> Acetyl-CoA. Malonyl-CoA + Pyruvate <=> Acetyl-CoA + Oxaloacetate (R00353, EC 2.1.3.1). Catalysed by methylmalonyl-CoA carboxyltransferase 5S subunit: J5A65_11620; methylmalonyl-CoA carboxyltransferase 12S subunit: J5A65_11610, J5A65_11615; methylmalonyl-CoA carboxyltransferase 1.3S subunit: J5A65_11605.
  (S)-Methylmalonyl-CoA <=> Propanoyl-CoA. (S)-Methylmalonyl-CoA + Pyruvate <=> Propanoyl-CoA + Oxaloacetate (R00930, EC 2.1.3.1). Catalysed by methylmalonyl-CoA carboxyltransferase 5S subunit: J5A65_11620.
  (S)-Methylmalonate semialdehyde => Propanoyl-CoA. (S)-Methylmalonate semialdehyde + CoA + NAD+ <=> Propanoyl-CoA + CO2 + NADH + H+ (R00935, EC 1.2.1.27). Catalysed by malonate-semialdehyde dehydrogenase (acetylating) / methylmalonate-semialdehyde dehydrogenase: J5A65_01755.
  2-Hydroxybutanoic acid <=> 2-Oxobutanoate. 2-Hydroxybutanoic acid + NAD+ <=> 2-Oxobutanoate + NADH + H+ (R01000, EC 1.1.1.27). Catalysed by L-lactate dehydrogenase: J5A65_12040.
  Propane-1,2-diol => Propanal. Propane-1,2-diol <=> Propanal + H2O (R02376, EC 4.2.1.28). Catalysed by propanediol dehydratase large subunit: J5A65_14185; propanediol dehydratase medium subunit: J5A65_14190; propanediol dehydratase small subunit: J5A65_14195.
  Propanal => Propanoyl-CoA. Propanal + NAD+ + CoA <=> Propanoyl-CoA + NADH + H+ (R09097, EC 1.2.1.87). Catalysed by propionaldehyde dehydrogenase: J5A65_14235.

The pathway described above: Propanoate metabolism - Arachnia rubra
KEGG pathway arub00640
Class: Metabolism > Carbohydrate metabolism
